Organism: Synechococcus elongatus PCC 6301. Proteins placed by automatic annotation (unreviewed entries).

Sub-pathway: N(2)-acetyl-L-ornithine from L-glutamate
Step 4 of 4: acetylornithine transaminase (EC 2.6.1.11). Genes: argD (syc0599_c, A0A0H3K6P0)
  N(2)-acetyl-L-ornithine + 2-oxoglutarate = N-acetyl-L-glutamate 5-semialdehyde + L-glutamate [RHEA:18049]

Sub-pathway: carbamoyl phosphate from bicarbonate
Step 1 of 1: carbamoyl-phosphate synthase (glutamine-hydrolyzing) (EC 6.3.5.5); carbamoyl-phosphate synthase (ammonia) (EC 6.3.4.16). Genes: pyrA (syc0819_c, A0A0H3K169)
  hydrogencarbonate + L-glutamine + 2 ATP + H2O = carbamoyl phosphate + L-glutamate + 2 ADP + phosphate + 2 H(+) [RHEA:18633]
  hydrogencarbonate + NH4(+) + 2 ATP = carbamoyl phosphate + 2 ADP + phosphate + 2 H(+) [RHEA:18029]

Pathway: L-arginine biosynthesis (amino-acid biosynthesis) in Synechococcus elongatus PCC 6301.
